Organism: Chenopodium quinoa
Source: MapMan bin assignment (PLAZA 5.0)

Genes assigned to this bin (2):
- AUR62034098
- LOC110683071 (50S ribosomal protein L13-like)

MapMan bin: Protein biosynthesis > organelle machinery > mitochondrial ribosome > large ribosomal subunit proteome > component mtRPL13
Identifier: 17.7.1.1.12
Parent bin: Protein biosynthesis > organelle machinery > mitochondrial ribosome > large ribosomal subunit proteome
